Pathway: Mismatch repair - Plasmodium vivax
KEGG pathway pvx03430
Organism: Plasmodium vivax (Eukaryotes > Protists > Alveolates > Apicomplexans)
Derived from the reference map by orthology, which does not show that the pathway is active here.
Class: Genetic Information Processing > Replication and repair

Genes
* PVX_080535: UvrD/REP helicase, putative [K03657; EC 5.6.2.4]
* PVX_098000: single-strand binding protein, putative [K03111]
* PVX_081620: DNA mismatch repair protein PMS2, putative [K10858]
* PVX_091525: DNA mismatch repair enzyme, putative [K08734]
* PVX_097835: DNA repair protein, putative [K08737]
* PVX_087875: DNA mismatch repair enzyme, putative [K08735]
* PVX_085160: DNA mismatch repair enzyme, putative [K08735]
* PVX_002575: replication factor C subunit 1, putative [K10754]
* PVX_002640: replication factor C subunit 2, putative [K10755]
* PVX_100985: replication factor C subunit 4, putative [K10755]
* PVX_117300: replication factor C3, putative [K10756]
* PVX_091205: replication factor C subunit 5, putative [K10756]
* PVX_115055: proliferating cell nuclear antigen, putative [K04802]
* PVX_123960: proliferating cell nuclear antigen, putative [K04802]
* PVX_096090: hypothetical protein, conserved [K10746; EC 3.1.-.-]
* PVX_000765: replication factor a protein, putative [K07466]
* PVX_118385: hypothetical protein, conserved [K10740]
* PVX_001720: DNA polymerase delta catalytic subunit, putative [K02327; EC 2.7.7.7]
* PVX_119520: DNA polymerase delta small subunit, putative [K02328]
* PVX_122045: DNA ligase 1 precursor, putative [K10747; EC 6.5.1.1, 6.5.1.6, 6.5.1.7]
